Organism: Ciceribacter ferrooxidans. Proteins placed by automatic annotation (unreviewed entries).

Sub-pathway: glycine from L-serine
Step 1 of 1: glycine hydroxymethyltransferase (EC 2.1.2.1). Genes: glyA (EUU22_06950, A0A4Q2TEF3)
  (6R)-5,10-methylene-5,6,7,8-tetrahydrofolate + glycine + H2O = (6S)-5,6,7,8-tetrahydrofolate + L-serine [RHEA:15481]

Pathway: glycine biosynthesis (amino-acid biosynthesis) in Ciceribacter ferrooxidans.
